Organism: Mus musculus (translated from human by orthology)
Evidence: text mining, prediction, high-throughput screens or automatic expansion of pathway diagrams; not curated as such by hand

Text-mined or predicted regulation:
- Aurka (Aurora kinase A) acts on [this gene product] [REACH, Sparser; PMID 34359657]
- Transcription factors without a cited paper, each regulates transcription of [this gene product]: Cebpa, Ctcf, E2f1, Egr1, Esr1, Ets1, Fos, Foxa1, Gata2, Gata3, Hnf4a, Sox2, Spi1, Stat1, Tfap2c, Znf263 [PAZAR, DoRothEA confidence D]; Etv4, Klf4, Nfkb2, Zeb1 [ReMap, DoRothEA confidence D]; Nfkb1 [ARACNe-GTEx, ReMap, DoRothEA confidence C]
- Phosphorylation at Ser198 by Aurka [REACH, Sparser; PMID 34359657]

Target: Ralb
Identifier: Q9JIW9
Protein name: Ras-related protein Ral-B